Adenosylcobalamin biosynthesis in Fontibacillus panacisegetis

Class: Cofactor biosynthesis. Proteins placed by automatic annotation (unreviewed entries).

Sub-pathway: adenosylcobalamin from cob(II)yrinate a,c-diamide
Step 2 of 7: corrinoid adenosyltransferase (EC 2.5.1.17). Genes: SAMN04488542_11834 (A0A1G7PBM5), FHR92_001480 (A0A7W3SRW3)
  2 cob(II)yrinate a,c diamide + reduced [electron-transfer flavoprotein] + 2 ATP = 2 adenosylcob(III)yrinate a,c-diamide + 2 triphosphate + oxidized [electron-transfer flavoprotein] + 3 H(+) [RHEA:11528]
  2 cob(II)alamin + reduced [electron-transfer flavoprotein] + 2 ATP = 2 adenosylcob(III)alamin + 2 triphosphate + oxidized [electron-transfer flavoprotein] + 3 H(+) [RHEA:28671]
Step 5 of 7: adenosylcobinamide-phosphate guanylyltransferase (EC 2.7.7.62); adenosylcobinamide kinase (EC 2.7.1.156). Genes: SAMN04488542_12036 (A0A1G7PY26), FHR92_002347 (A0A7W3XRV8)
  adenosylcob(III)inamide phosphate + GTP + H(+) = adenosylcob(III)inamide-GDP + diphosphate [RHEA:22712]
  adenosylcob(III)inamide + GTP = adenosylcob(III)inamide phosphate + GDP + H(+) [RHEA:15765]
  adenosylcob(III)inamide + ATP = adenosylcob(III)inamide phosphate + ADP + H(+) [RHEA:15769]
Step 7 of 7: adenosylcobinamide-GDP ribazoletransferase (EC 2.7.8.26). Genes: cobS (FHR92_002348, A0A7W3XRV9)
  alpha-ribazole + adenosylcob(III)inamide-GDP = adenosylcob(III)alamin + GMP + H(+) [RHEA:16049]
  alpha-ribazole 5'-phosphate + adenosylcob(III)inamide-GDP = adenosylcob(III)alamin 5'-phosphate + GMP + H(+) [RHEA:23560]
Step 7 of 7: adenosylcobinamide-GDP ribazoletransferase (EC 2.7.8.26). Genes: cobS (SAMN04488542_12037, A0A1G7PZP1)
  alpha-ribazole 5'-phosphate + adenosylcob(III)inamide-GDP = adenosylcob(III)alamin 5'-phosphate + GMP + H(+) [RHEA:23560]
  alpha-ribazole + adenosylcob(III)inamide-GDP = adenosylcob(III)alamin + GMP + H(+) [RHEA:16049]

Not placed at a step:
Other members. Genes: cobD (SAMN04488542_12022, A0A1G7PWZ0), cobQ (SAMN04488542_12038, A0A1G7PY32), cobQ (FHR92_002349, A0A7W3STI9), cobD (FHR92_002333, A0A7W3XRV1)
